Organism: Sphingobium fontiphilum. Proteins placed by automatic annotation (unreviewed entries).

Sub-pathway: UDP-N-acetyl-alpha-D-glucosamine from N-acetyl-alpha-D-glucosamine 1-phosphate
Step 1 of 1: UDP-N-acetylglucosamine diphosphorylase (EC 2.7.7.23); glucosamine-1-phosphate N-acetyltransferase (EC 2.3.1.157). Genes: glmU (GGR44_001427, A0A7W6GNX0)
  N-acetyl-alpha-D-glucosamine 1-phosphate + UTP + H(+) = UDP-N-acetyl-alpha-D-glucosamine + diphosphate [RHEA:13509]
  alpha-D-glucosamine 1-phosphate + acetyl-CoA = N-acetyl-alpha-D-glucosamine 1-phosphate + CoA + H(+) [RHEA:13725]

Pathway: UDP-N-acetyl-alpha-D-glucosamine biosynthesis (nucleotide-sugar biosynthesis) in Sphingobium fontiphilum.
